3-deoxy-D-manno-octulosonate biosynthesis in Chryseobacterium aquaticum

Class: Carbohydrate biosynthesis. Proteins placed by automatic annotation (unreviewed entries).

Sub-pathway: 3-deoxy-D-manno-octulosonate from D-ribulose 5-phosphate
Step 2 of 3: 3-deoxy-8-phosphooctulonate synthase (EC 2.5.1.55). Genes: AR438_08780 (A0A0Q3K7S4)
  D-arabinose 5-phosphate + phosphoenolpyruvate + H2O = 3-deoxy-alpha-D-manno-2-octulosonate-8-phosphate + phosphate [RHEA:14053]
